Pyridoxal phosphate biosynthesis in Porticoccaceae bacterium LTM1

Genome GCA_030252795.1 (Gammaproteobacteria); 5 of 8 orthologous groups present.

- PdxB, 4-phosphoerythronate dehydrogenase (COG1052; EC 1.1.1.290): QP938_11295 (WIO73872.1, 318 aa)
- dxs, Deoxyxylulose-5-phosphate synthase (COG1154; EC 2.2.1.7): QP938_10050 (WIO73635.1, 644 aa)
- pdxA, 4-hydroxy-L-threonine phosphate dehydrogenase PdxA (COG1995; EC 1.1.1.262): QP938_01265 (WIO74556.1, 325 aa)
- pdxJ, Pyridoxine 5'-phosphate synthase PdxJ (COG0854; EC 2.6.99.2): QP938_08395 (WIO73325.1, 250 aa)
- pdxH, Pyridoxine/pyridoxamine 5'-phosphate oxidase (COG0259; EC 1.4.3.5): QP938_13135 (WIO74227.1, 211 aa)
Not found in this genome: pdxK (COG2240), SNZ1 (COG0214), SNZ2 (COG0311)
